Putrescine degradation in Hipposideros armiger

Class: Amine and polyamine degradation. Proteins placed by automatic annotation (unreviewed entries).

Sub-pathway: N-acetylputrescine from putrescine
Step 1 of 1: diamine N-acetyltransferase (EC 2.3.1.57). Genes: SAT1 (A0A8B7Q2K3)
  an alkane-alpha,omega-diamine + acetyl-CoA = an N-acetylalkane-alpha,omega-diamine + CoA + H(+) [RHEA:11116]
  spermidine + acetyl-CoA = N(1)-acetylspermidine + CoA + H(+) [RHEA:28150]
  spermine + acetyl-CoA = N(1)-acetylspermine + CoA + H(+) [RHEA:33099]
